Na+-translocating NADH dehydrogenase in Parvicella tangerina AS29M-1

Genome GCF_907165195.1 (Bacteroidota); 6 of 7 orthologous groups present.

- NqrA, Na+-transporting NADH:ubiquinone oxidoreductase, subunit NqrA (COG1726; EC 7.2.1.1): NYQ84_RS11705 (WP_258542599.1, 453 aa)
- NqrB, Na+-transporting NADH:ubiquinone oxidoreductase, subunit NqrB (COG1805; EC 7.2.1.1): NYQ84_RS11700 (WP_258542598.1, 415 aa)
- NqrC, Na+-transporting NADH:ubiquinone oxidoreductase, subunit NqrC (COG2869; EC 7.2.1.1): NYQ84_RS11695 (WP_258542597.1, 253 aa)
- NqrD, Na+-transporting NADH:ubiquinone oxidoreductase, subunit NqrD (COG1347; EC 7.2.1.1): NYQ84_RS11690 (WP_258542596.1, 215 aa)
- NqrE, Na+-transporting NADH:ubiquinone oxidoreductase, subunit NqrE (COG2209; EC 7.2.1.1): NYQ84_RS11685 (WP_258542595.1, 202 aa)
- NqrF, Na+-transporting NADH:ubiquinone oxidoreductase, subunit NqrF (COG2871; EC 7.2.1.1): NYQ84_RS11680 (WP_258542594.1, 431 aa)
Not found in this genome: NqrM (COG2991)
